CMP-3-deoxy-D-manno-octulosonate biosynthesis in Gelidibacter gilvus

Class: Nucleotide-sugar biosynthesis. Proteins placed by automatic annotation (unreviewed entries).

Sub-pathway: CMP-3-deoxy-D-manno-octulosonate from 3-deoxy-D-manno-octulosonate and CTP
Step 1 of 1: 3-deoxy-manno-octulosonate cytidylyltransferase (EC 2.7.7.38). Genes: kdsB (ESZ48_05585, A0A4Q0XJA0)
  3-deoxy-alpha-D-manno-oct-2-ulosonate + CTP = CMP-3-deoxy-beta-D-manno-octulosonate + diphosphate [RHEA:23448]
